AGORA2 Klebsiella variicola KV321 ZB100000: Alanine and aspartate metabolism
Organism: Klebsiella variicola KV321 ZB100000
11 reactions and 18 genes.
Reactions are grouped by the subsystem they have in other AGORA2 strains.

1. Alanine glyoxylate aminotransferase (irreversible) (AGTi), EC 2.6.1.44
   L-alanine + glyoxylate -> Glycine + Pyruvate  (cytoplasm)
   Genes: A4A81_RS01810 and A4A81_RS01810

2. Alanine Racemase (ALAR), EC 5.1.1.1
   L-alanine <-> D-alanine  (cytoplasm)
   Genes: A4A81_RS12065 or A4A81_RS09160

3. D-alanine--D-alanine ligase (EC 6.3.2.4) (ALAALA)
   2 D-alanine + ATP -> ADP + D-Alanyl-D-alanine + proton + hydrogenphosphate  (cytoplasm)

4. D-Amino acid dehydrogenase (DAAD), EC 1.4.99.1
   D-alanine + Flavin adenine dinucleotide oxidized + Water -> Flavin adenine dinucleotide reduced + Ammonium + Pyruvate  (cytoplasm)
   Genes: A4A81_RS09155 or A4A81_RS09905

5. Argininosuccinate Lyase (ARGSL), EC 4.3.2.1
   N(omega)-(L-Arginino)succinate <-> L-arginine + Fumarate  (cytoplasm)
   Genes: A4A81_RS24815

6. Argininosuccinate Synthase (ARGSS), EC 6.3.4.5
   L-aspartate + ATP + L-citrulline -> AMP + N(omega)-(L-Arginino)succinate + proton + Diphosphate  (cytoplasm)
   Genes: A4A81_RS06950

7. Asparagine Synthase (Glutamine-Hydrolysing) (ASNS1), EC 6.3.5.4
   L-aspartate + ATP + L-glutamine + Water -> AMP + L-asparagine + L-glutamate + proton + Diphosphate  (cytoplasm)
   Genes: A4A81_RS19990

8. L-Asparagine Amidohydrolase / Cyanoamino Acid Metabolism / Nitrogen Metabolism Ec:3.5.1.1 Ec:3.5.1.38 (r0127)
   L-asparagine + Water -> L-aspartate + Ammonium  (cytoplasm)
   Genes: A4A81_RS16075 or A4A81_RS26760

9. asparagine synthetase (ASNS2), EC 6.3.1.1
   L-aspartate + ATP + Ammonium -> AMP + L-asparagine + proton + Diphosphate  (cytoplasm)
   Genes: A4A81_RS10350

10. L-aspartase (ASPT), EC 4.3.1.1
   L-aspartate -> Fumarate + Ammonium  (cytoplasm)
   Genes: A4A81_RS11625

11. Aspartate Transaminase (ASPTA), EC 2.6.1.1
   2-Oxoglutarate + L-aspartate <-> L-glutamate + Oxaloacetate  (cytoplasm)
   Genes: A4A81_RS17660 or A4A81_RS21400 or A4A81_RS17245 or A4A81_RS16175 or A4A81_RS17665 or A4A81_RS18355

Genes: A4A81_RS01810, A4A81_RS12065, A4A81_RS09160, A4A81_RS24815, A4A81_RS06950, A4A81_RS19990, A4A81_RS10350, A4A81_RS11625, A4A81_RS17660, A4A81_RS21400, A4A81_RS17245, A4A81_RS16175, A4A81_RS17665, A4A81_RS18355, A4A81_RS09155, A4A81_RS09905, A4A81_RS16075, A4A81_RS26760